Carbohydrate-active enzymes of one genome, by CAZy family (locus or protein name [GenBank protein]).
Glycoside Hydrolases (GH) in 40 proteins; GlycosylTransferases (GT) in 31 proteins; Polysaccharide Lyases (PL) in 3 proteins; Carbohydrate Esterases (CE) in 5 proteins; Carbohydrate-Binding Modules (CBM) in 5 proteins

GH1
  PSC71_09440 [WDR00937.1]
GH2
  PSC71_14265 [WDQ98377.1]
  PSC71_11320 [WDQ97842.1]
GH3
  PSC71_06150 [WDR00351.1]
  PSC71_17870 [WDQ99025.1]
  PSC71_03270 [WDQ99830.1]
GH4
  PSC71_00790 [WDQ99385.1]
  PSC71_00780 [WDQ99383.1]
GH5
  PSC71_00555 (fragment) [WDQ99339.1]
  PSC71_00035 (fragment) [WDQ99240.1]
GH13
  PSC71_09445 [WDR00938.1]
  PSC71_09375 [WDR00924.1]
  PSC71_00015 (TreY) [WDQ99236.1]
  PSC71_14570 (TreZ) [WDQ98432.1]
GH20
  PSC71_07605 [WDR00609.1]
GH23
  PSC71_17070 [WDQ98880.1]
GH25
  PSC71_05125 [WDR00168.1]
GH38
  PSC71_06495 [WDR00411.1]
  PSC71_06445 [WDR00401.1]
  PSC71_14315 [WDQ98387.1]
GH42
  PSC71_14505 [WDQ98420.1]
  PSC71_16140 [WDQ98714.1]
GH43+CBM91
  PSC71_05185 [WDR00179.1]
GH51
  PSC71_11765 [WDQ97924.1]
GH78
  PSC71_06450 [WDR00402.1]
  PSC71_02910 [WDR00993.1]
GH95
  PSC71_15470 [WDQ98594.1]
GH103
  PSC71_02695 [WDQ99733.1]
  PSC71_03045 [WDQ99796.1]
GH108
  PSC71_11215 [WDQ97823.1]
GH127
  PSC71_08960 [WDR00849.1]
GH151
  PSC71_15485 [WDQ98597.1]
GH154
  PSC71_01700 [WDQ99555.1]
GH159
  PSC71_11735 [WDQ97919.1]
GHnc
  PSC71_08490 [WDR00771.1]
  PSC71_03980 [WDQ99957.1]
  PSC71_14475 [WDQ98416.1]
  PSC71_11205 [WDQ97821.1]
GT1
  PSC71_12855 [WDQ98119.1]
  PSC71_18425 [WDQ99126.1]
GT2
  PSC71_06800 [WDR00462.1]
  PSC71_09530 [WDR00954.1]
  PSC71_08175 [WDR00710.1]
  PSC71_06080 [WDR00337.1]
  PSC71_17780 [WDQ99009.1]
  PSC71_12640 [WDQ98079.1]
  PSC71_02415 [WDQ99681.1]
GT4
  PSC71_06775 [WDR01022.1]
  PSC71_00090 [WDQ99251.1]
  PSC71_00045 (fragment) [WDQ99242.1]
  PSC71_12810 [WDQ98110.1]
GT5
  PSC71_18910 (GlgA) [WDR01127.1]
GT8
  PSC71_05990 [WDR00320.1]
GT19
  PSC71_16160 [WDR01097.1]
GT20
  PSC71_01080 [WDQ99441.1]
GT26
  PSC71_00055 [WDQ99244.1]
  PSC71_02405 [WDQ99679.1]
GT28
  PSC71_18210 (MurG) [WDQ99087.1]
GT32
  PSC71_05985 [WDR00319.1]
GT32+GTnc
  PSC71_00590 [WDQ99346.1]
GT35
  PSC71_18925 [WDQ99217.1]
GT51
  PSC71_03930 (PbpC) [WDQ99947.1]
  PSC71_05755 [WDR00280.1]
  PSC71_03605 [WDQ99890.1]
  PSC71_16070 [WDQ98701.1]
  PSC71_11070 (fragment) [WDQ97796.1]
GT119
  PSC71_18215 [WDR01120.1]
GTnc
  PSC71_02395 [WDQ99677.1]
PL12
  PSC71_00030 [WDQ99239.1]
PL15
  PSC71_13630 [WDQ98261.1]
PL33
  PSC71_01730 [WDQ99561.1]
CE4
  PSC71_16980 [WDQ98864.1]
  PSC71_01050 (PuuE) [WDQ99436.1]
CE7
  PSC71_01745 [WDQ99564.1]
CE9
  PSC71_12290 (NagA) [WDQ98018.1]
CE11
  PSC71_18170 (LpxC) [WDQ99079.1]
CBM48+GH13
  PSC71_18920 (GlgB) [WDQ99216.1]
  PSC71_18900 (GlgX) [WDQ99213.1]
CBM50
  PSC71_13765 [WDQ98286.1]
  PSC71_11500 [WDQ97876.1]

Name of this entry: Devosia sp. J2-20.